# Cationic antimicrobial peptide (CAMP) resistance - Echinicola strongylocentroti
KEGG pathway est01503
Organism: Echinicola strongylocentroti (Prokaryotes > Bacteria > Bacteroidota > Echinicola)
Projected from a reference pathway through KEGG orthologs, so not all of it need apply to this organism.
Class: Human Diseases > Drug resistance: antimicrobial

[Interactions and regulation (reference wiring, genes placed by orthology)]
* DN752_02030 [acrA] group (DN752_02030 [acrA], DN752_09055 [acrA], DN752_09745 [acrA], DN752_13700 [acrA], DN752_14510 [acrA], DN752_18355 [acrA], DN752_20250 [acrA]) binds DN752_02025 [acrB] group (DN752_02025 [acrB], DN752_09050 [acrB], DN752_09750 [acrB], DN752_13705 [acrB], DN752_14515 [acrB], DN752_18350 [acrB], DN752_20255 [acrB]).
* The complex of DN752_02030 [acrA] group + DN752_02025 [acrB] group binds DN752_02035 [tolC] group (DN752_02035 [tolC], DN752_05760 [tolC], DN752_06215 [tolC], DN752_09755 [tolC], DN752_13695 [tolC], DN752_20510 [tolC]).
* DN752_16930 [lpxA] activates KDO2-lipid A.

[Genes]
* DN752_07275: copper resistance protein NlpE [K06079]
* DN752_07120: N-acetylmuramoyl-L-alanine amidase [K01448; EC 3.5.1.28]
* DN752_06500: serine protease [K04771; EC 3.4.21.107]
* DN752_09145: deoxyribonuclease HsdR [K04771; EC 3.4.21.107]
* DN752_02030: efflux transporter periplasmic adaptor subunit [K03585]
* DN752_09055: efflux RND transporter periplasmic adaptor subunit [K03585]
* DN752_09745: efflux transporter periplasmic adaptor subunit [K03585]
* DN752_13700: efflux RND transporter periplasmic adaptor subunit [K03585]
* DN752_14510: efflux transporter periplasmic adaptor subunit [K03585]
* DN752_18355: efflux transporter periplasmic adaptor subunit [K03585]
* DN752_20250: efflux transporter periplasmic adaptor subunit [K03585]
* DN752_02025: hydrophobe/amphiphile efflux-1 family RND transporter [K18138]
* DN752_09050: hydrophobe/amphiphile efflux-1 family RND transporter [K18138]
* DN752_09750: AcrB/AcrD/AcrF family protein [K18138]
* DN752_13705: AcrB/AcrD/AcrF family protein [K18138]
* DN752_14515: AcrB/AcrD/AcrF family protein [K18138]
* DN752_18350: hydrophobe/amphiphile efflux-1 family RND transporter [K18138]
* DN752_20255: hydrophobe/amphiphile efflux-1 family RND transporter [K18138]
* DN752_02035: TolC family protein [K12340]
* DN752_05760: TolC family protein [K12340]
* DN752_06215: hypothetical protein [K12340]
* DN752_09755: TolC family protein [K12340]
* DN752_13695: TolC family protein [K12340]
* DN752_20510: TolC family protein [K12340]
* DN752_16930: acyl-[acyl-carrier-protein]--UDP-N-acetylglucosamine O-acyltransferase [K00677; EC 2.3.1.129]
